Lipoprotein biosynthesis (signal peptide cleavage) in Grimontia celer

Class: Protein modification. Proteins placed by automatic annotation (unreviewed entries).

Other members. Genes: lspA (GCE9029_04614, A0A128FDG4)
